# Ectocarpus siliculosus virus 1

Carbohydrate-active enzymes of this genome, by CAZy family (locus or protein name [GenBank protein]).
Taxonomy ID: 37665
Lineage: Viruses; dsDNA viruses, no RNA stage; Phycodnaviridae; Phaeovirus
GlycosylTransferases (GT) in 1 proteins; Carbohydrate-Binding Modules (CBM) in 1 proteins

GT2
  EsV-CHS (ORF 84) [AAF61573.2]
CBM1
  ORF166 [AAK14580.1]